Menaquinone biosynthesis in Rhodovulum kholense

Class: Quinol/quinone metabolism. Proteins placed by automatic annotation (unreviewed entries).

Sub-pathway: menaquinol from 1,4-dihydroxy-2-naphthoate
Step 2 of 2: demethylmenaquinone methyltransferase (EC 2.1.1.163); 2-methoxy-6-polyprenyl-1,4-benzoquinol methylase (EC 2.1.1.201). Genes: ubiE (C8N38_10936, A0A8E3AQ33)
  a 2-demethylmenaquinol + S-adenosyl-L-methionine = a menaquinol + S-adenosyl-L-homocysteine + H(+) [RHEA:42640]
  a 2-methoxy-6-(all-trans-polyprenyl)benzene-1,4-diol + S-adenosyl-L-methionine = a 5-methoxy-2-methyl-3-(all-trans-polyprenyl)benzene-1,4-diol + S-adenosyl-L-homocysteine + H(+) [RHEA:28286]
